iAZ900 (YeastsModels), a genome-scale metabolic model of Saccharomyces cerevisiae S288C: subsystems with one or two reactions

Starch and Sucrose Metabolism
1. Endo 1 3 beta glucan glucohydrase (13BGH), EC 3.2.1.58
   1 3 beta D Glucan + H2O => D Glucose  (cytosol)
   Genes: BGL2 [YGR282C]
2. Exo 1 3 beta glucan glucohydrase (13BGHe), EC 3.2.1.58
   1 3 beta D Glucan + H2O => D Glucose  (extra_organism)
   Genes: SPR1 [YOR190W] or EXG2 [YDR261C] or EXG1 [YLR300W]

Asparagine metabolism
1. L asparaginase (ASNN), EC 3.5.1.1
   L Asparagine + H2O => L Aspartate + Ammonium  (cytosol)
   Genes: ASP1 [YDR321W]
2. L asparaginase extracellular (ASNNe), EC 3.5.1.1
   L Asparagine + H2O => L Aspartate + Ammonium  (extra_organism)
   Genes: ASP3-4 [YLR160C] or ASP3-3 [YLR158C] or ASP3-2 [YLR157C] or ASP3-1 [YLR155C]

Methane Metabolism
1. S Formylglutathione hydralase (SFGTH), EC 3.1.2.12
   S Formylglutathione + H2O <=> Formate + Reduced glutathione + H  (cytosol)
   Genes: YJL068C
2. formate dehydrogenase (FDH), EC 1.2.1.2
   Formate + NAD+ => CO2 + Nicotinamide adenine dinucleotide reduced  (cytosol)
   Genes: FDH1 [YOR388C] or FDH2 [YPL275W] or YPL276W

Anaplerotic Reactions
1. malate synthase (MALS), EC 4.1.3.2
   Acetyl CoA + Glyoxylate + H2O => CoA + H + L Malate  (cytosol)
   Genes: DAL7 [YIR031C] or MLS1 [YNL117W]

Taurine Metabolism
1. Taurine dioxygenase (TAUDO), EC 1.14.11.17
   2 Oxoglutarate + O2 + Taurine => Aminoacetaldehyde + CO2 + H + Sulfite + Succinate  (cytosol)
   Genes: JLP1 [YLL057C]